Carbon fixation pathways in prokaryotes - Natronosalvus halobius
KEGG pathway halv00720
Organism: Natronosalvus halobius (Prokaryotes > Archaea > Methanobacteriota > Natronosalvus)
Genes are placed on KEGG's reference pathway by orthology. The organism may not use every step.
Class: Metabolism > Energy metabolism

[Reductive citrate cycle (Arnon-Buchanan cycle) (module M00173, partly present)]
1) Acetyl-CoA => Pyruvate. 2 Reduced ferredoxin + Acetyl-CoA + CO2 + 2 H+ <=> 2 Oxidized ferredoxin + Pyruvate + CoA (R01196, EC 1.2.7.1, 1.2.7.11). Catalysed by pyruvate ferredoxin oxidoreductase alpha subunit: NGM15_09495; pyruvate ferredoxin oxidoreductase beta subunit: NGM15_09490; 2-oxoglutarate/2-oxoacid ferredoxin oxidoreductase subunit alpha: NGM15_02940; 2-oxoglutarate/2-oxoacid ferredoxin oxidoreductase subunit beta: NGM15_02945.
2) Pyruvate => Phosphoenolpyruvate. ATP + Pyruvate + H2O <=> AMP + Phosphoenolpyruvate + Orthophosphate (R00199, EC 2.7.9.2). Catalysed by pyruvate, water dikinase: ppsA (NGM15_02195).
3) Phosphoenolpyruvate => Oxaloacetate. Orthophosphate + Oxaloacetate <=> H2O + Phosphoenolpyruvate + CO2 (R00345, EC 4.1.1.31). Catalysed by phosphoenolpyruvate carboxylase: ppc (NGM15_03235).
4) Oxaloacetate => (S)-Malate. (S)-Malate + NAD+ <=> Oxaloacetate + NADH + H+ (R00342, EC 1.1.1.37). Catalysed by malate dehydrogenase: mdh (NGM15_14710).
5) (S)-Malate <=> Fumarate. (S)-Malate <=> Fumarate + H2O (R01082, EC 4.2.1.2). Catalysed by fumarate hydratase, class II: NGM15_06300.
6) Fumarate <=> Succinate. Quinone + Succinate <=> Hydroquinone + Fumarate (R02164, EC 1.3.5.1). Catalysed by succinate dehydrogenase flavoprotein subunit: NGM15_08930; succinate dehydrogenase iron-sulfur subunit: NGM15_08935; succinate dehydrogenase cytochrome b subunit: sdhC (NGM15_08945); succinate dehydrogenase membrane anchor subunit: NGM15_08940.
7) Succinate => Succinyl-CoA. ATP + Succinate + CoA <=> ADP + Orthophosphate + Succinyl-CoA (R00405, EC 6.2.1.5). Catalysed by succinyl-CoA synthetase alpha subunit: sucD (NGM15_02325); succinyl-CoA synthetase beta subunit: sucC (NGM15_02330).
8) Succinyl-CoA => 2-Oxoglutarate. 2 Reduced ferredoxin + Succinyl-CoA + CO2 + 2 H+ <=> 2 Oxidized ferredoxin + 2-Oxoglutarate + CoA (R01197, EC 1.2.7.11, 1.2.7.3). Catalysed by 2-oxoglutarate/2-oxoacid ferredoxin oxidoreductase subunit alpha: NGM15_02940; 2-oxoglutarate/2-oxoacid ferredoxin oxidoreductase subunit beta: NGM15_02945.
9) 2-Oxoglutarate => Isocitrate. Isocitrate + NADP+ <=> 2-Oxoglutarate + CO2 + NADPH + H+ (R00267, EC 1.1.1.42). Catalysed by isocitrate dehydrogenase: icd (NGM15_13890).
10) Isocitrate => cis-Aconitate. Isocitrate <=> cis-Aconitate + H2O (R01900, EC 4.2.1.3). Catalysed by aconitate hydratase: acnA (NGM15_05355), NGM15_12370.
11) cis-Aconitate => Citrate. Citrate <=> cis-Aconitate + H2O (R01325, EC 4.2.1.3). Catalysed by aconitate hydratase: acnA, NGM15_12370.
12) Citrate => (3S)-Citryl-CoA. Reaction R01322. No gene is listed for this step.
13) (3S)-Citryl-CoA => Oxaloacetate + Acetyl-CoA. Reaction R00354. No gene is listed for this step.

[Dicarboxylate-hydroxybutyrate cycle (module M00374, partly present)]
1) Acetyl-CoA => Pyruvate. Reaction R01196 (NGM15_09495, NGM15_09490, NGM15_02940, NGM15_02945), as in step 1 of module M00173.
2) Pyruvate => Phosphoenolpyruvate. Reaction R00199 (ppsA), as in step 2 of module M00173.
3) Phosphoenolpyruvate => Oxaloacetate. Reaction R00345 (ppc), as in step 3 of module M00173.
4) Oxaloacetate => (S)-Malate. Reaction R00342 (mdh), as in step 4 of module M00173.
5) (S)-Malate <=> Fumarate. Reaction R01082 (NGM15_06300), as in step 5 of module M00173.
6) Fumarate <=> Succinate. Reaction R02164 (NGM15_08930, NGM15_08935, sdhC, NGM15_08940), as in step 6 of module M00173.
7) Succinate => Succinyl-CoA. Reaction R00405 (sucD, sucC), as in step 7 of module M00173.
8) Succinyl-CoA => Succinate semialdehyde. Reaction R09280. No gene is listed for this step.
9) Succinate semialdehyde => 4-Hydroxybutanoic acid. Reaction R09281. No gene is listed for this step.
10) 4-Hydroxybutanoic acid => 4-Hydroxybutyryl-CoA. Reaction R09279. No gene is listed for this step.
11) 4-Hydroxybutyryl-CoA => Crotonoyl-CoA. Reaction R10782. No gene is listed for this step.
12) Crotonoyl-CoA => (S)-3-Hydroxybutanoyl-CoA. (S)-3-Hydroxybutanoyl-CoA <=> Crotonoyl-CoA + H2O (R03026, EC 4.2.1.17). Catalysed by enoyl-CoA hydratase / 3-hydroxyacyl-CoA dehydrogenase: NGM15_07565.
13) (S)-3-Hydroxybutanoyl-CoA => Acetoacetyl-CoA. (S)-3-Hydroxybutanoyl-CoA + NAD+ <=> Acetoacetyl-CoA + NADH + H+ (R01975, EC 1.1.1.35). Catalysed by enoyl-CoA hydratase / 3-hydroxyacyl-CoA dehydrogenase: NGM15_07565.
14) Acetoacetyl-CoA => Acetyl-CoA. 2 Acetyl-CoA <=> CoA + Acetoacetyl-CoA (R00238, EC 2.3.1.9). Catalysed by acetyl-CoA C-acetyltransferase: NGM15_01190, NGM15_01200, NGM15_01675, NGM15_04295, NGM15_17055.

[Further reactions]
* (S)-Methylmalonyl-CoA => (R)-Methylmalonyl-CoA. (R)-Methylmalonyl-CoA <=> (S)-Methylmalonyl-CoA (R02765, EC 5.1.99.1). Catalysed by methylmalonyl-CoA/ethylmalonyl-CoA epimerase: NGM15_01135, mce (NGM15_05110).
* (R)-Methylmalonyl-CoA <=> Succinyl-CoA (R00833, EC 5.4.99.2). Catalysed by methylmalonyl-CoA mutase, N-terminal domain: NGM15_05095, NGM15_08215; methylmalonyl-CoA mutase, C-terminal domain: NGM15_09035.
* L-erythro-3-Methylmalyl-CoA => 2-Methylfumaryl-CoA. L-erythro-3-Methylmalyl-CoA <=> 2-Methylfumaryl-CoA + H2O (R05076, EC 4.2.1.148). Catalysed by 2-methylfumaryl-CoA hydratase: NGM15_00940.
* Formate + Tetrahydrofolate => 10-Formyltetrahydrofolate. Tetrahydrofolate + Formate + ATP <=> ADP + Orthophosphate + 10-Formyltetrahydrofolate (R00943, EC 6.3.4.3). Catalysed by formate--tetrahydrofolate ligase: NGM15_07090.
* 10-Formyltetrahydrofolate => 5,10-Methenyltetrahydrofolate. 5,10-Methenyltetrahydrofolate + H2O <=> 10-Formyltetrahydrofolate + H+ (R01655, EC 3.5.4.9). Catalysed by methylenetetrahydrofolate dehydrogenase (NADP+) / methenyltetrahydrofolate cyclohydrolase: NGM15_03365.
* 5,10-Methenyltetrahydrofolate => 5,10-Methylenetetrahydrofolate. 5,10-Methylenetetrahydrofolate + NADP+ <=> 5,10-Methenyltetrahydrofolate + NADPH (R01220, EC 1.5.1.5). Catalysed by methylenetetrahydrofolate dehydrogenase (NADP+) / methenyltetrahydrofolate cyclohydrolase: NGM15_03365.
* Acetate => Acetyl-CoA. ATP + Acetate + CoA <=> AMP + Diphosphate + Acetyl-CoA (R00235, EC 6.2.1.1). Catalysed by acetyl-CoA synthetase: acs (NGM15_03170), NGM15_05080, acs (NGM15_09330), acs (NGM15_09340).
